Cell wall organisation > lignin > monolignol biosynthesis > caffeic acid O-methyltransferase (COMT)
Populus trichocarpa, MapMan bin assignment (PLAZA 5.0)

Identifier: 21.6.1.7
Parent bin: Cell wall organisation > lignin > monolignol biosynthesis

Genes assigned to this bin (2):
- LOC7464476 (caffeic acid 3-O-methyltransferase 3)
- LOC7493466 (caffeic acid 3-O-methyltransferase 1)
